# Biosynthesis of various plant secondary metabolites - Bacteroides zoogleoformans
KEGG pathway bzg00999
Organism: Bacteroides zoogleoformans (Prokaryotes > Bacteria > Bacteroidota > Bacteroides)
Genes are placed on KEGG's reference pathway by orthology. The organism may not use every step.
Class: Metabolism > Biosynthesis of other secondary metabolites

Reactions:
- L-Methionine => S-Adenosyl-L-methionine. Orthophosphate + Diphosphate + S-Adenosyl-L-methionine <=> ATP + L-Methionine + H2O (R00177, EC 2.5.1.6). Catalysed by S-adenosylmethionine synthetase: C4H11_07815.
- cis-beta-D-Glucosyl-2-hydroxycinnamate => cis-2-Hydroxycinnamate. cis-beta-D-Glucosyl-2-hydroxycinnamate + H2O <=> cis-2-Hydroxycinnamate + D-Glucose (R04998, EC 3.2.1.21). Catalysed by beta-glucosidase: C4H11_06930, C4H11_08830.
